MapMan bin: Protein homeostasis > ubiquitin-proteasome system > ubiquitin-fold protein conjugation > Cullin-based ubiquitylation complexes > SKP1-CUL1-FBX (SCF) E3 ubiquitin ligase complexes > scaffold component CUL1/CUL2
Species: Secale cereale
Database: MapMan bin assignment (PLAZA 5.0)
Identifier: 19.2.2.8.1.1
Parent bin: Protein homeostasis > ubiquitin-proteasome system > ubiquitin-fold protein conjugation > Cullin-based ubiquitylation complexes > SKP1-CUL1-FBX (SCF) E3 ubiquitin ligase complexes

Genes assigned to this bin (7):
- GWHGASIY001166
- GWHGASIY001181
- GWHGASIY001220
- GWHGASIY002638
- GWHGASIY012794
- GWHGASIY033229
- GWHGASIY041177
